Pyruvate metabolism - Listeria seeligeri
KEGG pathway lsg00620
Organism: Listeria seeligeri (Prokaryotes > Bacteria > Bacilli > Listeria)
Derived from the reference map by orthology, which does not show that the pathway is active here.
Class: Metabolism > Carbohydrate metabolism

[Pyruvate oxidation, pyruvate => acetyl-CoA (module M00307, complete in this genome)]
1) Pyruvate + Thiamin diphosphate => 2-(alpha-Hydroxyethyl)thiamine diphosphate. Pyruvate + Thiamin diphosphate <=> 2-(alpha-Hydroxyethyl)thiamine diphosphate + CO2 (R00014, EC 1.2.4.1). Catalysed by pyruvate dehydrogenase E1 component subunit alpha: pdhA (lse_0946); pyruvate dehydrogenase E1 component subunit beta: pdhB (lse_0947).
2) 2-(alpha-Hydroxyethyl)thiamine diphosphate + Enzyme N6-(lipoyl)lysine <=> [Dihydrolipoyllysine-residue acetyltransferase] S-acetyldihydrolipoyllysine + Thiamin diphosphate (R03270, EC 1.2.4.1). Catalysed by pyruvate dehydrogenase E1 component subunit alpha: pdhA; pyruvate dehydrogenase E1 component subunit beta: pdhB.
3) [Dihydrolipoyllysine-residue acetyltransferase] S-acetyldihydrolipoyllysine <=> Acetyl-CoA + Enzyme N6-(dihydrolipoyl)lysine. Acetyl-CoA + Enzyme N6-(dihydrolipoyl)lysine <=> CoA + [Dihydrolipoyllysine-residue acetyltransferase] S-acetyldihydrolipoyllysine (R02569, EC 2.3.1.12). Catalysed by pyruvate dehydrogenase E2 component (dihydrolipoyllysine-residue acetyltransferase): pdhC (lse_0948).
Alternative to steps 1-3: Pyruvate => Acetyl-CoA. Pyruvate + CoA + NAD+ <=> Acetyl-CoA + CO2 + NADH + H+ (R00209, EC 1.2.1.104). Catalysed by pyruvate dehydrogenase E1 component subunit alpha: pdhA; pyruvate dehydrogenase E1 component subunit beta: pdhB; dihydrolipoyl dehydrogenase: lse_1287, pdhD (lse_0949); pyruvate dehydrogenase E2 component (dihydrolipoyllysine-residue acetyltransferase): pdhC. Alternatively: 2 Reduced ferredoxin + Acetyl-CoA + CO2 + 2 H+ <=> 2 Oxidized ferredoxin + Pyruvate + CoA (R01196, EC 1.2.7.1). Catalysed by pyruvate-ferredoxin/flavodoxin oxidoreductase: lse_0729. Alternatively: Pyruvate + CoA + Oxidized flavodoxin <=> Acetyl-CoA + CO2 + Reduced flavodoxin (R10866, EC 1.2.8.1). Catalysed by pyruvate-ferredoxin/flavodoxin oxidoreductase: lse_0729.
4) Enzyme N6-(dihydrolipoyl)lysine <=> Enzyme N6-(lipoyl)lysine. Enzyme N6-(dihydrolipoyl)lysine + NAD+ <=> Enzyme N6-(lipoyl)lysine + NADH + H+ (R07618, EC 1.8.1.4). Catalysed by dihydrolipoyl dehydrogenase: lse_1287, pdhD.

[Phosphate acetyltransferase-acetate kinase pathway, acetyl-CoA => acetate (module M00579, complete in this genome)]
1) Acetyl-CoA <=> Acetyl phosphate. Acetyl-CoA + Orthophosphate <=> CoA + Acetyl phosphate (R00230, EC 2.3.1.8). Catalysed by phosphate acetyltransferase: pta (lse_2093).
2) Acetyl phosphate <=> Acetate. ATP + Acetate <=> ADP + Acetyl phosphate (R00315, EC 2.7.2.1). Catalysed by acetate kinase: ackA (lse_1496), ackA-2 (lse_1046).

[Further reactions]
Pyruvate <=> Phosphoenolpyruvate. ATP + Pyruvate + Orthophosphate <=> AMP + Phosphoenolpyruvate + Diphosphate (R00206, EC 2.7.9.1). Catalysed by pyruvate, orthophosphate dikinase: ppdK (lse_1847).
Phosphoenolpyruvate => Pyruvate. ATP + Pyruvate <=> ADP + Phosphoenolpyruvate (R00200, EC 2.7.1.40). Catalysed by pyruvate kinase: pykA (lse_1485).
Pyruvate => Acetyl phosphate. Pyruvate + Orthophosphate + Oxygen <=> Acetyl phosphate + Hydrogen peroxide + CO2 (R00207, EC 1.2.3.3). Catalysed by pyruvate oxidase: lse_0637.
Acetyl phosphate => Acetate. Acetyl phosphate + H2O <=> Acetate + Orthophosphate (R00317, EC 3.6.1.7). Catalysed by acylphosphatase: lse_1298.
Acetyl-CoA + Formate <=> Pyruvate. Acetyl-CoA + Formate <=> CoA + Pyruvate (R00212, EC 2.3.1.54). Catalysed by formate C-acetyltransferase: pflB1 (lse_1323), pflB3 (lse_1903).
Acetate <=> Acetyl adenylate. ATP + Acetate <=> Diphosphate + Acetyl adenylate (R00316, EC 6.2.1.1). Catalysed by acetyl-CoA synthetase: lse_2633.
Acetyl adenylate <=> Acetyl-CoA. Acetyl adenylate + CoA <=> AMP + Acetyl-CoA (R00236, EC 6.2.1.1). Catalysed by acetyl-CoA synthetase: lse_2633.
Acetyl-CoA => Acetoacetyl-CoA. 2 Acetyl-CoA <=> CoA + Acetoacetyl-CoA (R00238, EC 2.3.1.9). Catalysed by acetyl-CoA C-acetyltransferase: lse_1333.
(S)-Malate <=> Pyruvate. (S)-Malate + NAD+ <=> Pyruvate + CO2 + NADH + H+ (R00214, EC 1.1.1.38). Catalysed by malate dehydrogenase (oxaloacetate-decarboxylating): sfcA (lse_1901).
Pyruvate => Oxaloacetate. ATP + Pyruvate + HCO3- <=> ADP + Orthophosphate + Oxaloacetate (R00344, EC 6.4.1.1). Catalysed by pyruvate carboxylase: pycA (lse_0962).
Acetyl-CoA => Malonyl-CoA. ATP + Acetyl-CoA + HCO3- <=> ADP + Orthophosphate + Malonyl-CoA (R00742, EC 6.4.1.2). Catalysed by acetyl-CoA carboxylase, biotin carboxylase subunit: accC (lse_1273); acetyl-CoA carboxylase carboxyl transferase subunit alpha: accA (lse_1487); acetyl-CoA carboxylase carboxyl transferase subunit beta: accD (lse_1488); acetyl-CoA carboxylase biotin carboxyl carrier protein: accB (lse_1272).
Acetyl-CoA => alpha-Isopropylmalate. alpha-Isopropylmalate + CoA <=> Acetyl-CoA + 3-Methyl-2-oxobutanoic acid + H2O (R01213, EC 2.3.3.13). Catalysed by 2-isopropylmalate synthase: leuA (lse_1969).
Phosphoenolpyruvate => Pyruvate. Nucleoside triphosphate + Pyruvate <=> NDP + Phosphoenolpyruvate (R02320, EC 2.7.1.40). Catalysed by pyruvate kinase: pykA.
(S)-Malate <=> Fumarate. (S)-Malate <=> Fumarate + H2O (R01082, EC 4.2.1.2). Catalysed by fumarate hydratase, class II: fumC (lse_2205).
(S)-Lactate <=> Pyruvate. (S)-Lactate + NAD+ <=> Pyruvate + NADH + H+ (R00703, EC 1.1.1.27). Catalysed by L-lactate dehydrogenase: ldh-1 (lse_0196), ldh-2 (lse_1449), lse_1635.
Acetaldehyde <=> Acetyl-CoA. Acetaldehyde + CoA + NAD+ <=> Acetyl-CoA + NADH + H+ (R00228, EC 1.2.1.10). Catalysed by acetaldehyde dehydrogenase (acetylating): eutE (lse_1058); acetaldehyde dehydrogenase / alcohol dehydrogenase: lse_1555.
Ethanol <=> Acetaldehyde. Ethanol + NAD+ <=> Acetaldehyde + NADH + H+ (R00754, EC 1.1.1.1). Catalysed by acetaldehyde dehydrogenase / alcohol dehydrogenase: lse_1555.
(R)-S-Lactoylglutathione => (R)-Lactate. (R)-S-Lactoylglutathione + H2O <=> Glutathione + (R)-Lactate (R01736, EC 3.1.2.6). Catalysed by hydroxyacylglutathione hydrolase: lse_1683, lse_1684, lse_2152.
Methylglyoxal <=> (S)-Lactaldehyde. (S)-Lactaldehyde + NADP+ <=> Methylglyoxal + NADPH + H+ (R02260, EC 1.1.1.283). Catalysed by methylglyoxal/glyoxal reductase: lse_0721.
(R)-S-Lactoylglutathione <=> Methylglyoxal. (R)-S-Lactoylglutathione <=> Glutathione + Methylglyoxal (R02530, EC 4.4.1.5). Catalysed by lactoylglutathione lyase: lse_2153, lse_0364, lse_1851.

[Modules complete in this genome]
Phosphate acetyltransferase-acetate kinase pathway, acetyl-CoA => acetate (M00579)
Pyruvate oxidation, pyruvate => acetyl-CoA (M00307)
